Chromatin organisation > nucleosome remodeling > INO80 chromatin remodeling complex > component ARP8
Solanum lycopersicum, MapMan bin assignment (PLAZA 5.0)

Identifier: 12.4.3.3
Parent bin: Chromatin organisation > nucleosome remodeling > INO80 chromatin remodeling complex

Genes assigned to this bin (1):
- LOC101264034 (actin-related protein 8)
